Organism: Cucumis sativus
Source: MapMan bin assignment (MapMan store resource 536)

Genes assigned to this bin (2):
- csav3_3g007070
- csav3_2g009220

MapMan bin: Multi-process regulation > Programmed Cell Death (PCD) system > suppressor (BON)
Identifier: 27.2.4
Parent bin: Multi-process regulation > Programmed Cell Death (PCD) system
